SNX2: predicted functional interactions
Reactome functional interaction network. Organism: Homo sapiens.

- SNX2 has a predicted functional interaction (classifier score) with ANKFY1 (0.91), ATG7 (0.91), DCTN1 (0.91), GBF1 (0.88), MTM1 (0.90), RAB11A (0.89), RAB25 (0.89), RAB35 (0.88), RAB7A (0.94), RAB9A (0.89), SNX27 (0.94), SNX3 (0.95), SNX32 (0.93), SNX4 (0.99), SNX5 (0.99), SNX6 (0.98), SNX8 (0.89), STX6 (0.89), TBC1D5 (0.94), VPS26A (0.98), VPS26B (0.98), VPS29 (0.98), VPS35 (0.99), WASHC5 (0.90), YIF1A (0.89).